Pathway: Bacterial chemotaxis - Algihabitans albus
KEGG pathway aalu02030
Organism: Algihabitans albus (Prokaryotes > Bacteria > Alphaproteobacteria > Algihabitans)
The steps and any description are KEGG's general ones. This genome's genes are matched to them by orthology.
Only part of this genome's gene assignments is listed here.
Class: Cellular Processes > Cell motility

Interactions and regulation (reference wiring, genes placed by orthology):
- Key: -> activation, -| inhibition, => induced expression, =| repressed expression, --- binding, -+- dissociation, ..> indirect effect, -/- lost interaction, ... state change.
- ABWI00_01180 [cheA] -> ABWI00_01195 [cheB] (phosphorylation)
- ABWI00_01195 [cheB] -> ABWI00_00250 [mcp]/ABWI00_13800 [mcp]/ABWI00_21515 [mcp] (demethylation, inhibition)
- ABWI00_00250 [mcp]/ABWI00_13800 [mcp]/ABWI00_21515 [mcp] -> ABWI00_01180 [cheA]
- ABWI00_01200 [cheR] -> ABWI00_00250 [mcp]/ABWI00_13800 [mcp]/ABWI00_21515 [mcp] (methylation, inhibition)
- the complex of fliN + fliM + fliG ..> motA

Genes:
- ABWI00_01200: protein-glutamate O-methyltransferase CheR [K00575; EC 2.1.1.80]
- fliG (ABWI00_01900): flagellar motor switch protein FliG [K02410]
- fliM (ABWI00_02140): flagellar motor switch protein FliM [K02416]
- fliN (ABWI00_01890): flagellar motor switch protein FliN [K02417]
- motA (ABWI00_06895): flagellar motor stator protein MotA [K02556]
- ABWI00_00250: globin-coupled sensor protein [K03406]
- ABWI00_13800: methyl-accepting chemotaxis protein [K03406]
- ABWI00_21515: methyl-accepting chemotaxis protein [K03406]
- ABWI00_01180: chemotaxis protein CheW [K03407; EC 2.7.13.3]
- ABWI00_01195: chemotaxis response regulator protein-glutamate methylesterase [K03412; EC 3.1.1.61, 3.5.1.44]
